Arginine and proline metabolism in Roseburia sp. CAG:45 & sp. 2789STDY5608886 (metagenomic species pangenome msp_0057)
Subsystem of Gut microbiome atlas model msp_0057, a genome-scale metabolic model of Roseburia sp. CAG:45 & sp. 2789STDY5608886 (metagenomic species pangenome msp_0057). It holds 26 reactions.
The model file names no subsystems; reactions are grouped by the subsystem or pathway that their identifiers have in BiGG, VMH, KEGG or MetaCyc, so a group may be only a fragment of its pathway.

reaction | equation | compartment | EC | gene rule | PMID
L-Arginine amidinohydrolase | H2O + L-Arginine -> Ornithine + Urea | cytosol | 3.5.3.1 | - | -
L-Ornithine carboxy-lyase | Ornithine + H+ -> CO2 + Putrescine | cytosol | 4.1.1.17 | - | -
putrescine:2-oxoglutarate aminotransferase | 2-Oxoglutarate + Putrescine <-> L-Glutamate + 4-Aminobutanal | cytosol | 2.6.1.29, 2.6.1.82 | - | -
ATP:L-glutamate 5-phosphotransferase | ATP + L-Glutamate + H+ <-> ADP + L-Glutamyl 5-phosphate | cytosol | 2.7.2.11 | - | -
L-Glutamate-5-semialdehyde:NADP+ 5-oxidoreductase (phosphorylationg) | NADP + Phosphate + L-Glutamate5-semialdehyde <-> NADPH + L-Glutamyl 5-phosphate | cytosol | 1.2.1.41 | - | -
Acetyl-CoA:L-glutamate N-acetyltransferase | Acetyl-CoA + L-Glutamate -> CoA + H+ + N-Acetyl-L-glutamate | cytosol | 2.3.1.1 | - | -
N2-Acetyl-L-ornithine:L-glutamate N-acetyltransferase | L-Glutamate + N-Acetylornithine <-> Ornithine + N-Acetyl-L-glutamate | cytosol | 2.3.1.35 | - | -
Carbamoyl-phosphate:L-ornithine carbamoyltransferase | Ornithine + Carbamoylphosphate -> Phosphate + 2 H+ + Citrulline | cytosol | 2.1.3.3 | - | -
ATP:N-acetyl-L-glutamate 5-phosphotransferase | ATP + H+ + N-Acetyl-L-glutamate <-> ADP + n-acetylglutamyl-phosphate | cytosol | 2.7.2.8 | - | -
N-Acetyl-L-glutamate-5-semialdehyde:NADP+ 5-oxidoreductase | NADP + Phosphate + 2-Acetamido-5-oxopentanoate <-> NADPH + n-acetylglutamyl-phosphate | cytosol | 1.2.1.38 | - | -
N2-Acetyl-L-ornithine:2-oxoglutarate aminotransferase | 2-Oxoglutarate + N-Acetylornithine <-> L-Glutamate + 2-Acetamido-5-oxopentanoate | cytosol | 2.6.1.11 | - | -
4-Aminobutyraldehyde:NAD+ oxidoreductase | H2O + NADP + 4-Aminobutanal -> NADPH + 2 H+ + GABA | cytosol | 1.2.1.3 | - | -
L-Histidine:4-aminobutanoate ligase (AMP-forming) | ATP + L-Histidine + GABA -> PPi + AMP + Homocarnosine | cytosol | 6.3.2.11 | - | -
4-aminobutanal:NAD+ 1-oxidoreductase | H2O + NAD + 4-Aminobutanal -> NADH + 2 H+ + GABA | cytosol | 1.2.1.19, 1.2.1.3 | - | -
L-Arginine carboxy-lyase | L-Arginine + H+ -> CO2 + Agmatine | cytosol | 4.1.1.19 | - | -
Agmatine amidinohydrolase | H2O + Agmatine -> Urea + Putrescine | cytosol | 3.5.3.11 | - | -
N2-Acetyl-L-ornithine amidohydrolase | H2O + N-Acetylornithine -> Acetate + Ornithine | cytosol | 3.5.1.14, 3.5.1.16 | - | -
L-Proline:NAD+ 5-oxidoreductase | NAD + L-Proline <-> NADH + H+ + 1-Pyrroline-5-carboxylate | cytosol | 1.5.1.2 | - | -
L-Proline:NADP+ 5-oxidoreductase | NADP + L-Proline <-> NADPH + H+ + 1-Pyrroline-5-carboxylate | cytosol | 1.5.1.2 | - | -
L-Proline racemase | L-Proline <-> D-Proline | cytosol | 5.1.1.4 | - | -
D-Proline:oxygen oxidoreductase (deaminating) | O2 + D-Proline -> H2O2 + 1-Pyrroline-2-carboxylate | cytosol | 1.4.3.3 | - | -
trans-4-Hydroxy-L-proline:NAD+ 5-oxidoreductase | NAD + trans-4-Hydroxy-L-proline <-> NADH + H+ + 3-Hydroxy-L-1-pyrroline-5-carboxylate | cytosol | 1.5.1.2, 1.5.1.12 | - | -
trans-4-Hydroxy-L-proline:NADP+ 5-oxidoreductase | NADP + trans-4-Hydroxy-L-proline <-> NADPH + H+ + 3-Hydroxy-L-1-pyrroline-5-carboxylate | cytosol | 1.5.1.2, 1.5.1.12 | - | -
cis-4-Hydroxy-D-proline:oxygen oxidoreductase (deaminating) | O2 + cis-4-Hydroxy-D-proline -> H2O2 + 1-Pyrroline-4-hydroxy-2-carboxylate | cytosol | 1.4.3.3 | - | -
trans-L-3-Hydroxyproline hydro-lyase | trans-L-3-Hydroxyproline -> H2O + 1-Pyrroline-2-carboxylate | cytosol | 4.2.1.77 | - | -
N4-Acetylaminobutanal:NAD+ oxidoreductase | H2O + NAD + N4-Acetylaminobutanal -> NADH + 2 H+ + 4-Acetamidobutanoate | cytosol | 1.2.1.3 | - | -